Dimethylallyl diphosphate biosynthesis in Spiroplasma clarkii

Class: Isoprenoid biosynthesis. Proteins placed by automatic annotation (unreviewed entries).

Sub-pathway: dimethylallyl diphosphate from (2E)-4-hydroxy-3-methylbutenyl diphosphate
Step 1 of 1: 4-hydroxy-3-methylbut-2-enyl diphosphate reductase (EC 1.17.7.4). Genes: ispH (SCLAR_v1c05630, A0A1Y0L191)
  dimethylallyl diphosphate + 2 oxidized [2Fe-2S]-[ferredoxin] + H2O = (2E)-4-hydroxy-3-methylbut-2-enyl diphosphate + 2 reduced [2Fe-2S]-[ferredoxin] + 2 H(+) [RHEA:24825]
  isopentenyl diphosphate + 2 oxidized [2Fe-2S]-[ferredoxin] + H2O = (2E)-4-hydroxy-3-methylbut-2-enyl diphosphate + 2 reduced [2Fe-2S]-[ferredoxin] + 2 H(+) [RHEA:24488]
